Riboflavin metabolism - Cuniculiplasma divulgatum
KEGG pathway cdiv00740
Organism: Cuniculiplasma divulgatum (Prokaryotes > Archaea > Thermoplasmatota > Cuniculiplasma)
Genes are placed on KEGG's reference pathway by orthology. The organism may not use every step.
Class: Metabolism > Metabolism of cofactors and vitamins

## Riboflavin biosynthesis, fungi, GTP => riboflavin/FMN/FAD (module M00911, partly present)
Step 1: GTP => 2,5-Diamino-6-(5-phospho-D-ribosylamino)pyrimidin-4(3H)-one. GTP + 4 H2O <=> Formate + 2,5-Diamino-6-(5-phospho-D-ribosylamino)pyrimidin-4(3H)-one + 2 Orthophosphate (R00425, EC 3.5.4.25). Catalysed by GTP cyclohydrolase II: CPM_0705.
Step 2: 2,5-Diamino-6-(5-phospho-D-ribosylamino)pyrimidin-4(3H)-one => 2,5-Diamino-6-(5-phospho-D-ribitylamino)pyrimidin-4(3H)-one. 2,5-Diamino-6-(5-phospho-D-ribosylamino)pyrimidin-4(3H)-one + NADH + H+ <=> 2,5-Diamino-6-(5-phospho-D-ribitylamino)pyrimidin-4(3H)-one + NAD+ (R09375, EC 1.1.1.302). Catalysed by 2,5-diamino-6-(ribosylamino)-4(3H)-pyrimidinone 5'-phosphate reductase: CPM_0367. Alternatively: 2,5-Diamino-6-(5-phospho-D-ribosylamino)pyrimidin-4(3H)-one + NADPH + H+ <=> 2,5-Diamino-6-(5-phospho-D-ribitylamino)pyrimidin-4(3H)-one + NADP+ (R09376, EC 1.1.1.302). Catalysed by 2,5-diamino-6-(ribosylamino)-4(3H)-pyrimidinone 5'-phosphate reductase: CPM_0367.
Step 3: 2,5-Diamino-6-(5-phospho-D-ribitylamino)pyrimidin-4(3H)-one => 5-Amino-6-(5'-phospho-D-ribitylamino)uracil. Reaction R09377. No gene is listed for this step.
Step 4: 5-Amino-6-(5'-phospho-D-ribitylamino)uracil => 5-Amino-6-(1-D-ribitylamino)uracil. Reaction R07280. No gene is listed for this step.
Step 5: New starting compound: D-Ribulose 5-phosphate => L-3,4-Dihydroxybutan-2-one 4-phosphate. D-Ribulose 5-phosphate <=> L-3,4-Dihydroxybutan-2-one 4-phosphate + Formate (R07281, EC 4.1.99.12). Catalysed by 3,4-dihydroxy 2-butanone 4-phosphate synthase: CPM_1084.
Step 6: 5-Amino-6-(1-D-ribitylamino)uracil + L-3,4-Dihydroxybutan-2-one 4-phosphate => 6,7-Dimethyl-8-(D-ribityl)lumazine. 5-Amino-6-(1-D-ribitylamino)uracil + L-3,4-Dihydroxybutan-2-one 4-phosphate <=> 6,7-Dimethyl-8-(D-ribityl)lumazine + 2 H2O + Orthophosphate (R04457, EC 2.5.1.78). Catalysed by 6,7-dimethyl-8-ribityllumazine synthase: CPM_1081.
Step 7: 6,7-Dimethyl-8-(D-ribityl)lumazine => Riboflavin. 2 6,7-Dimethyl-8-(D-ribityl)lumazine <=> Riboflavin + 5-Amino-6-(1-D-ribitylamino)uracil (R00066, EC 2.5.1.9). Catalysed by riboflavin synthase: CPM_1082.
Step 8: Riboflavin => FMN. Reaction R00549. No gene is listed for this step.
Step 9: FMN => FAD. ATP + FMN <=> Diphosphate + FAD (R00161, EC 2.7.7.2). Catalysed by FAD synthetase: CPM_1083.

## Further reactions
  Riboflavin => FMN. CTP + Riboflavin <=> CDP + FMN (R08574, EC 2.7.1.161). Catalysed by riboflavin kinase, archaea type: CPM_1181.
  Dimethylallyl phosphate + Reduced FMN => Prenylated FMNH2. Dimethylallyl phosphate + Reduced FMN <=> Prenylated FMNH2 + Orthophosphate (R11225, EC 2.5.1.129). Catalysed by flavin prenyltransferase: CPM_0315.
